# External stimuli response > pathogen > pattern-triggered immunity (PTI) network > fungal elicitor response > CERK1-LYK5 chitin receptor complex

Organism: Lactuca sativa
Source: MapMan bin assignment (PLAZA 5.0)

External stimuli response > pathogen > pattern-triggered immunity (PTI) network > fungal elicitor response > CERK1-LYK5 chitin receptor complex > component LYK5 (2):
- Lsat_1_v5_gn_9_1221
- Lsat_1_v5_gn_2_94041

External stimuli response > pathogen > pattern-triggered immunity (PTI) network > fungal elicitor response > CERK1-LYK5 chitin receptor complex > component CERK1 (3):
Lsat_1_v5_gn_9_106720, Lsat_1_v5_gn_1_129101, Lsat_1_v5_gn_9_107540

Identifier: 26.9.1.2.1
Parent bin: External stimuli response > pathogen > pattern-triggered immunity (PTI) network > fungal elicitor response
Child terms with annotated genes: External stimuli response > pathogen > pattern-triggered immunity (PTI) network > fungal elicitor response > CERK1-LYK5 chitin receptor complex > component LYK5 (2); External stimuli response > pathogen > pattern-triggered immunity (PTI) network > fungal elicitor response > CERK1-LYK5 chitin receptor complex > component CERK1 (3)
